Organism: Cordyceps militaris CM01. Proteins placed by automatic annotation (unreviewed entries).

Other members. Genes: CCM_05719 (G3JH05)

Pathway: iron-sulfur cluster biosynthesis (cofactor biosynthesis) in Cordyceps militaris CM01.
